# Lysine biosynthesis - Mycobacterium kansasii ATCC 12478
KEGG pathway mkn00300
Organism: Mycobacterium kansasii ATCC 12478 (Prokaryotes > Bacteria > Actinomycetota > Mycobacterium)
Projected from a reference pathway through KEGG orthologs, so not all of it need apply to this organism.
Only part of this genome's gene assignments is listed here.
Class: Metabolism > Amino acid metabolism

## Lysine biosynthesis, succinyl-DAP pathway, aspartate => lysine (module M00016, complete in this genome)
1) L-Aspartate => 4-Phospho-L-aspartate. ATP + L-Aspartate <=> ADP + 4-Phospho-L-aspartate (R00480, EC 2.7.2.4). Catalysed by aspartate kinase: MKAN_13370.
2) 4-Phospho-L-aspartate => L-Aspartate 4-semialdehyde. L-Aspartate 4-semialdehyde + Orthophosphate + NADP+ <=> 4-Phospho-L-aspartate + NADPH + H+ (R02291, EC 1.2.1.11). Catalysed by aspartate-semialdehyde dehydrogenase: MKAN_13365.
3) L-Aspartate 4-semialdehyde => (2S,4S)-4-Hydroxy-2,3,4,5-tetrahydrodipicolinate. L-Aspartate 4-semialdehyde + Pyruvate <=> (2S,4S)-4-Hydroxy-2,3,4,5-tetrahydrodipicolinate + H2O (R10147, EC 4.3.3.7). Catalysed by 4-hydroxy-tetrahydrodipicolinate synthase: MKAN_06085, MKAN_25115, MKAN_26285.
4) (2S,4S)-4-Hydroxy-2,3,4,5-tetrahydrodipicolinate => 2,3,4,5-Tetrahydrodipicolinate. 2,3,4,5-Tetrahydrodipicolinate + NAD+ + H2O <=> (2S,4S)-4-Hydroxy-2,3,4,5-tetrahydrodipicolinate + NADH + H+ (R04198, EC 1.17.1.8). Catalysed by 4-hydroxy-tetrahydrodipicolinate reductase: MKAN_24990, MKAN_25005. Alternatively: 2,3,4,5-Tetrahydrodipicolinate + NADP+ + H2O <=> (2S,4S)-4-Hydroxy-2,3,4,5-tetrahydrodipicolinate + NADPH + H+ (R04199, EC 1.17.1.8). Catalysed by 4-hydroxy-tetrahydrodipicolinate reductase: MKAN_24990, MKAN_25005.
5) 2,3,4,5-Tetrahydrodipicolinate => N-Succinyl-2-L-amino-6-oxoheptanedioate. Succinyl-CoA + 2,3,4,5-Tetrahydrodipicolinate + H2O <=> CoA + N-Succinyl-2-L-amino-6-oxoheptanedioate (R04365, EC 2.3.1.117). Catalysed by 2,3,4,5-tetrahydropyridine-2,6-dicarboxylate N-succinyltransferase: MKAN_07065.
6) N-Succinyl-2-L-amino-6-oxoheptanedioate <=> N-Succinyl-LL-2,6-diaminoheptanedioate. N-Succinyl-LL-2,6-diaminoheptanedioate + 2-Oxoglutarate <=> N-Succinyl-2-L-amino-6-oxoheptanedioate + L-Glutamate (R04475, EC 2.6.1.17). Catalysed by acetylornithine/N-succinyldiaminopimelate aminotransferase: MKAN_28200; N-succinyldiaminopimelate aminotransferase: MKAN_09640.
7) N-Succinyl-LL-2,6-diaminoheptanedioate => LL-2,6-Diaminoheptanedioate. N-Succinyl-LL-2,6-diaminoheptanedioate + H2O <=> Succinate + LL-2,6-Diaminoheptanedioate (R02734, EC 3.5.1.18). Catalysed by succinyl-diaminopimelate desuccinylase: MKAN_07060.
8) LL-2,6-Diaminoheptanedioate <=> meso-2,6-Diaminoheptanedioate (R02735, EC 5.1.1.7). Catalysed by diaminopimelate epimerase: MKAN_25250.
9) meso-2,6-Diaminoheptanedioate => L-Lysine. meso-2,6-Diaminoheptanedioate <=> L-Lysine + CO2 (R00451, EC 4.1.1.20). Catalysed by diaminopimelate decarboxylase: MKAN_06420, MKAN_08485.

## Further reactions
meso-2,6-Diaminoheptanedioate => UDP-N-acetylmuramoyl-L-alanyl-gamma-D-glutamyl-meso-2,6-diaminopimelate. ATP + UDP-N-acetylmuramoyl-L-alanyl-D-glutamate + meso-2,6-Diaminoheptanedioate <=> ADP + Orthophosphate + UDP-N-acetylmuramoyl-L-alanyl-gamma-D-glutamyl-meso-2,6-diaminopimelate (R02788, EC 6.3.2.13). Catalysed by UDP-N-acetylmuramoyl-L-alanyl-D-glutamate--2,6-diaminopimelate ligase: MKAN_02715.
UDP-N-acetylmuramoyl-L-alanyl-gamma-D-glutamyl-meso-2,6-diaminopimelate => UDP-N-acetylmuramoyl-L-alanyl-D-glutamyl-6-carboxy-L-lysyl-D-alanyl-D-alanine. ATP + UDP-N-acetylmuramoyl-L-alanyl-gamma-D-glutamyl-meso-2,6-diaminopimelate + D-Alanyl-D-alanine <=> ADP + Orthophosphate + UDP-N-acetylmuramoyl-L-alanyl-D-glutamyl-6-carboxy-L-lysyl-D-alanyl-D-alanine (R04617, EC 6.3.2.10). Catalysed by UDP-N-acetylmuramoyl-tripeptide--D-alanyl-D-alanine ligase: MKAN_02710.
L-Homoserine <=> L-Aspartate 4-semialdehyde. L-Homoserine + NAD+ <=> L-Aspartate 4-semialdehyde + NADH + H+ (R01773, EC 1.1.1.3). Catalysed by homoserine dehydrogenase: MKAN_06415.
L-Homoserine <=> L-Aspartate 4-semialdehyde. L-Homoserine + NADP+ <=> L-Aspartate 4-semialdehyde + NADPH + H+ (R01775, EC 1.1.1.3). Catalysed by homoserine dehydrogenase: MKAN_06415.

## Modules complete in this genome
Lysine biosynthesis, succinyl-DAP pathway, aspartate => lysine (M00016)
